# Caffeine metabolism - Actinia tenebrosa (Australian red waratah sea anemone)
KEGG pathway aten00232
Organism: Actinia tenebrosa (Australian red waratah sea anemone) (Eukaryotes > Animals > other Eumetazoa > Cnidarians)
Derived from the reference map by orthology, which does not show that the pathway is active here.
Class: Metabolism > Biosynthesis of other secondary metabolites

Reactions
1-Methylxanthine => 1-Methyluric acid. 1-Methylxanthine + H2O + Oxygen <=> 1-Methyluric acid + Hydrogen peroxide (R07942, EC 1.17.3.2). Catalysed by xanthine dehydrogenase/oxidase: 116298401, 116306789, 116308284, 116292241, 116293509.
1,3,7-Trimethyluric acid => 3,6,8-Trimethylallantoin. 1,3,7-Trimethyluric acid + Oxygen + 2 H2O <=> 3,6,8-Trimethylallantoin + CO2 + Hydrogen peroxide (R07981, EC 1.7.3.3). Catalysed by urate oxidase: 116298613.
1,7-Dimethylxanthine => 1,7-Dimethyluric acid. 1,7-Dimethylxanthine + Oxygen + H2O <=> 1,7-Dimethyluric acid + Hydrogen peroxide (R07977, EC 1.17.3.2). Catalysed by xanthine dehydrogenase/oxidase: 116298401, 116306789, 116308284, 116292241, 116293509.
Theobromine => 3,7-Dimethyluric acid. Theobromine + H2O + Oxygen <=> 3,7-Dimethyluric acid + Hydrogen peroxide (R07978, EC 1.17.3.2). Catalysed by xanthine dehydrogenase/oxidase: 116298401, 116306789, 116308284, 116292241, 116293509.
7-Methylxanthine => 7-Methyluric acid. 7-Methylxanthine + Oxygen + H2O <=> 7-Methyluric acid + Hydrogen peroxide (R07979, EC 1.17.3.2). Catalysed by xanthine dehydrogenase/oxidase: 116298401, 116306789, 116308284, 116292241, 116293509.
